Starch and sucrose metabolism - Tsukamurella paurometabola
KEGG pathway tpr00500
Organism: Tsukamurella paurometabola (Prokaryotes > Bacteria > Actinomycetota > Tsukamurella)
Derived from the reference map by orthology, which does not show that the pathway is active here.
Class: Metabolism > Carbohydrate metabolism

[Glycogen biosynthesis, glucose-1P => glycogen/starch (module M00854, complete in this genome)]
(1) D-Glucose 1-phosphate => UDP-glucose. UTP + D-Glucose 1-phosphate <=> Diphosphate + UDP-glucose (R00289, EC 2.7.7.9). Catalysed by UTP--glucose-1-phosphate uridylyltransferase: Tpau_3268.
(2) UDP-glucose => Amylose. UDP-glucose + Amylose <=> UDP + Amylose (R00292, EC 2.4.1.11). Catalysed by glycogen synthase: Tpau_2920.
(3) From the substrate of step 1: D-Glucose 1-phosphate => ADP-glucose. ATP + D-Glucose 1-phosphate <=> Diphosphate + ADP-glucose (R00948, EC 2.7.7.27). Catalysed by glucose-1-phosphate adenylyltransferase: Tpau_1175.
(4) ADP-glucose => Amylose. Reaction R02421. No gene is listed for this step.
(5) Amylose <=> Starch (R02110, EC 2.4.1.18). Catalysed by 1,4-alpha-glucan branching enzyme: Tpau_1278; 1,4-alpha-glucan branching enzyme: Tpau_2919.

[Glycogen degradation, glycogen => glucose-6P (module M00855, partly present)]
(1) Starch => D-Glucose 1-phosphate. Starch + Orthophosphate <=> Amylose + D-Glucose 1-phosphate (R02111, EC 2.4.1.1). Catalysed by glycogen phosphorylase: Tpau_3064.
(2) D-Glucose 1-phosphate <=> D-Glucose 6-phosphate (R08639, EC 5.4.2.2). Catalysed by phosphoglucomutase: Tpau_3003.

[Further reactions]
Starch => Maltodextrin. Starch + n H2O <=> (n+1) Maltodextrin (R11261, EC 3.2.1.68). Catalysed by isoamylase: Tpau_2939.
D-Glucose 1-phosphate => CDP-glucose. CTP + D-Glucose 1-phosphate <=> Diphosphate + CDP-glucose (R00956, EC 2.7.7.33). Catalysed by glucose-1-phosphate cytidylyltransferase: Tpau_0068.
D-Glucose => D-Glucose 6-phosphate. ATP + D-Glucose <=> ADP + D-Glucose 6-phosphate (R00299, EC 2.7.1.2). Catalysed by glucokinase: Tpau_2675.
alpha,alpha-Trehalose => D-Glucose. alpha,alpha-Trehalose + H2O <=> 2 D-Glucose (R00010, EC 3.2.1.28). Catalysed by alpha,alpha-trehalase: Tpau_2783.
D-Glucose 6-phosphate <=> D-Fructose 6-phosphate (R00771, EC 5.3.1.9). Catalysed by glucose-6-phosphate isomerase: Tpau_3338.
UDP-glucose + D-Glucose 6-phosphate => alpha,alpha'-Trehalose 6-phosphate. UDP-glucose + alpha-D-Glucose 6-phosphate <=> UDP + alpha,alpha'-Trehalose 6-phosphate (R02737, EC 2.4.1.15). Catalysed by trehalose 6-phosphate synthase: Tpau_3642.
alpha,alpha'-Trehalose 6-phosphate => alpha,alpha-Trehalose. alpha,alpha'-Trehalose 6-phosphate + H2O <=> alpha,alpha-Trehalose + Orthophosphate (R02778, EC 3.1.3.12). Catalysed by trehalose 6-phosphate phosphatase: Tpau_3643.
alpha,alpha-Trehalose => alpha,alpha'-Trehalose 6-phosphate. alpha,alpha-Trehalose + Protein N(pi)-phospho-L-histidine <=> alpha,alpha'-Trehalose 6-phosphate + Protein histidine (R02780, EC 2.7.1.201). Catalysed by sugar PTS system EIIA component: Tpau_0797.
D-Glucose 1-phosphate + ADP-glucose => alpha-Maltose 1-phosphate. ADP-glucose + D-Glucose 1-phosphate <=> ADP + alpha-Maltose 1-phosphate (R11530, EC 2.4.1.342). Catalysed by alpha-maltose-1-phosphate synthase: Tpau_1174.
alpha-Maltose 1-phosphate => Amylose. alpha-Maltose 1-phosphate + Amylose(n) <=> Orthophosphate + Amylose(n+2) (R09994, EC 2.4.99.16). Catalysed by starch synthase (maltosyl-transferring): Tpau_1279.
Cellobiose => D-Glucose. Cellobiose + H2O <=> 2 D-Glucose (R00306, EC 3.2.1.21). Catalysed by beta-glucosidase: Tpau_1481.
Cellulose => Cellodextrin. Cellulose + H2O <=> Cellulose + Cellodextrin (R11307, EC 3.2.1.4). Catalysed by endoglucanase: Tpau_0077, Tpau_0078, Tpau_0079.
Cellodextrin => Cellobiose + D-Glucose. Cellodextrin + (n-2) H2O <=> (n-2) D-Glucose + Cellobiose (R02887, EC 3.2.1.21). Catalysed by beta-glucosidase: Tpau_1481.
Cellodextrin <=> Cellobiose (R11308, EC 3.2.1.4). Catalysed by endoglucanase: Tpau_0077, Tpau_0078, Tpau_0079.
Maltose => D-Glucose. Maltose + H2O <=> 2 D-Glucose (R00028, EC 3.2.1.20). Catalysed by alpha-glucosidase: Tpau_1390.
Maltose => Maltose 6'-phosphate. Protein N(pi)-phospho-L-histidine + Maltose <=> Protein histidine + Maltose 6'-phosphate (R04111, EC 2.7.1.208). Catalysed by sugar PTS system EIIA component: Tpau_0797.
Sucrose => D-Glucose + D-Fructose. Sucrose + H2O <=> D-Fructose + D-Glucose (R00801, EC 3.2.1.20). Catalysed by alpha-glucosidase: Tpau_1390.
D-Fructose => D-Fructose 6-phosphate. ATP + D-Fructose <=> ADP + D-Fructose 6-phosphate (R00760, EC 2.7.1.4). Catalysed by fructokinase: Tpau_0525.
beta-D-Glucoside => D-Glucose. beta-D-Glucoside + H2O <=> D-Glucose + ROH (R03527, EC 3.2.1.21). Catalysed by beta-glucosidase: Tpau_1481.

[Modules complete in this genome]
Glycogen biosynthesis, glucose-1P => glycogen/starch (M00854)
